Riboflavin biosynthesis in Hordeum vulgare subsp. vulgare

Class: Cofactor biosynthesis. Proteins placed by automatic annotation (unreviewed entries).

Sub-pathway: 5-amino-6-(D-ribitylamino)uracil from GTP
Step 1 of 4: GTP cyclohydrolase II (EC 3.5.4.25). Genes: F2E715, LOC123401666 (M0XFQ8), LOC123408293 (A0A8I6YQU0)
  GTP + 4 H2O = 2,5-diamino-6-hydroxy-4-(5-phosphoribosylamino)-pyrimidine + formate + 2 phosphate + 3 H(+) [RHEA:23704]
Step 3 of 4: 5-amino-6-(5-phosphoribosylamino)uracil reductase (EC 1.1.1.193). Genes: LOC123405875 (A0A8I6YZ88)
  5-amino-6-(5-phospho-D-ribitylamino)uracil + NADP(+) = 5-amino-6-(5-phospho-D-ribosylamino)uracil + NADPH + H(+) [RHEA:17845]
  5-amino-6-(5-phospho-D-ribosylamino)uracil + H2O = 5,6-diaminouracil + D-ribose 5-phosphate [RHEA:55020]
  2,5-diamino-6-hydroxy-4-(5-phosphoribosylamino)-pyrimidine + H2O = 2,5,6-triamino-4-hydroxypyrimidine + D-ribose 5-phosphate [RHEA:23436]

Sub-pathway: riboflavin from 2-hydroxy-3-oxobutyl phosphate and 5-amino-6-(D-ribitylamino)uracil
Step 1 of 2: 6,7-dimethyl-8-ribityllumazine synthase (EC 2.5.1.78). Genes: F2CR13, F2D7V2, F2E3C4
  (2S)-2-hydroxy-3-oxobutyl phosphate + 5-amino-6-(D-ribitylamino)uracil = 6,7-dimethyl-8-(1-D-ribityl)lumazine + phosphate + 2 H2O + H(+) [RHEA:26152]

Not placed at a step:
Other members. Genes: F2DCF4, LOC123427136 (A0A8I6WQD5), LOC123445402 (A0A8I6WWM2), HORVU.MOREX.r3.4HG0413640 (A0A8I6XGH5), LOC123427126 (A0A8I7B3E7)
